L-homocysteine biosynthesis in Helianthus annuus

Class: Amino-acid biosynthesis. Proteins placed by automatic annotation (unreviewed entries).

Sub-pathway: L-homocysteine from S-adenosyl-L-homocysteine
Step 1 of 1: adenosylhomocysteinase (EC 3.13.2.1). Genes: SAHH2 (HannXRQ_Chr15g0485791, A0A251SAA5), HannXRQ_Chr07g0185591 (A0A251U8U5), HOG1 (HannXRQ_Chr01g0022151, A0A251VRQ7)
  S-adenosyl-L-homocysteine + H2O = L-homocysteine + adenosine [RHEA:21708]
